Organism: Triticum spelta subsp. spelta

Inferred computationally, by protein orthology, from the curated rice pathway; names of forms and residue numbers follow that pathway's proteins.

Steps, following the curated links (steps without a link are placed after those that make their inputs):

(1) ornithine carbamoyltransferase
Inputs: L-Cit + Pi
Outputs: L-Orn + CAP
Takes place in: cytosol
Enzyme or catalyst: Homologues of ornithine carbamoyltransferase (LOC_OS02G47590), ornithine carbamoyltransferase activity (EC 2.1.3.3)
Where:
  L-Cit = L-citrulline zwitterion
  L-Orn = L-ornithinium(1+)
  CAP = carbamoyl phosphate(2-)
  Homologues of ornithine carbamoyltransferase (LOC_OS02G47590) = any of TraesTSP6B01G321700, TraesTSP6A01G253200, TraesTSP6D01G267300
Follows, from another pathway: Synthesis of L-Ornithine catalyzed by acetyltransferase; Synthesis of L-Ornithine catalyzed by deacetylase; arginase
Leads to: step 2
Leads on, in another pathway, to: ornithine aminotransferase (L-glutamate-5-semialdehyde to L-ornithine)

(2) ornithine aminotransferase
Inputs: L-Orn + 2OG
Outputs: L-Glu5S + L-Glu
Takes place in: cytosol
Enzyme or catalyst: Homologues of aminotransferase (LOC_OS03G44150), L-ornithine transaminase activity (EC 2.6.1.13)
Where:
  2OG = 2-oxoglutarate(2-)
  L-Glu5S = L-glutamic 5-semialdehyde zwitterion
  L-Glu = L-glutamate(1-)
  Homologues of aminotransferase (LOC_OS03G44150) = any of TraesTSP5A01G394300, TraesTSP5D01G417000, TraesTSP5B01G411500
Follows, from another pathway: arginase; glutamate-5-semialdehyde dehydrogenase
Leads to: step 1
Leads on, in another pathway, to: ornithine carbamoyltransferase (L-ornithine to L-citrulline)

(3) pyrroline-5-carboxylate reductase
Inputs: 1PYR-5COOH + NAD(P)H + H+
Outputs: L-Pro + NAD(P)+
Takes place in: cytosol
Enzyme or catalyst: Homologues of pyrroline-5-carboxylate reductase (LOC_OS01G71990.1), pyrroline-5-carboxylate reductase activity (EC 1.5.1.2)
Where:
  1PYR-5COOH = (S)-1-pyrroline-5-carboxylate
  NAD(P)H = any of NADH, NADPH
  L-Pro = L-proline zwitterion
  NAD(P)+ = any of NAD+, NADP+
  Homologues of pyrroline-5-carboxylate reductase (LOC_OS01G71990.1) = any of TraesTSP3A01G521200, TraesTSP3D01G526700, TraesTSP3B01G584300

Members (9): TraesTSP3A01G521200, TraesTSP3B01G584300, TraesTSP3D01G526700, TraesTSP5A01G394300, TraesTSP5B01G411500, TraesTSP5D01G417000, TraesTSP6A01G253200, TraesTSP6B01G321700, TraesTSP6D01G267300

Pathway: Proline biosynthesis V (from arginine)
Plant Reactome R-TSP-1119318; GO: L-proline biosynthetic process (GO:0055129)

Part of: Amino acid biosynthesis